Secondary metabolism > phenolics > flavonoid biosynthesis > flavonol glycosides > flavonol 3-O-glycosyltransferase
Lupinus albus, MapMan bin assignment (PLAZA 5.0)

Identifier: 9.2.2.7.1
Parent bin: Secondary metabolism > phenolics > flavonoid biosynthesis > flavonol glycosides

Genes assigned to this bin (3):
- Lalb_Chr09g0328471
- Lalb_Chr09g0328461
- Lalb_Chr05g0219351
